Protoporphyrin-IX biosynthesis in Aspergillus novoparasiticus

Class: Porphyrin-containing compound metabolism. Proteins placed by automatic annotation (unreviewed entries).

Sub-pathway: 5-aminolevulinate from glycine
Step 1 of 1: 5-aminolevulinate synthase (EC 2.3.1.37). Genes: BDV33DRAFT_171850 (A0A5N6EUW7)
  succinyl-CoA + glycine + H(+) = 5-aminolevulinate + CO2 + CoA [RHEA:12921]

Sub-pathway: coproporphyrinogen-III from 5-aminolevulinate
Step 1 of 4: porphobilinogen synthase (EC 4.2.1.24). Genes: BDV33DRAFT_184817 (A0A5N6E771)
  2 5-aminolevulinate = porphobilinogen + 2 H2O + H(+) [RHEA:24064]
Step 2 of 4: hydroxymethylbilane synthase (EC 2.5.1.61). Genes: BDV33DRAFT_177456 (A0A5N6EIW5), BDV33DRAFT_201506 (A0A5N6EZZ6), BDV33DRAFT_110580 (A0A5N6F8U0)
  4 porphobilinogen + H2O = hydroxymethylbilane + 4 NH4(+) [RHEA:13185]
Step 4 of 4: uroporphyrinogen decarboxylase (EC 4.1.1.37). Genes: BDV33DRAFT_207134 (A0A5N6EH92)
  uroporphyrinogen III + 4 H(+) = coproporphyrinogen III + 4 CO2 [RHEA:19865]
  uroporphyrinogen I + 4 H(+) = coproporphyrinogen I + 4 CO2 [RHEA:31239]

Sub-pathway: protoporphyrin-IX from protoporphyrinogen-IX
Step 1 of 1: protoporphyrinogen oxidase (EC 1.3.3.4). Genes: BDV33DRAFT_207870 (A0A5N6EGC1)
  protoporphyrinogen IX + 3 O2 = protoporphyrin IX + 3 H2O2 [RHEA:25576]

Not placed at a step:
Other members. Genes: BDV33DRAFT_40938 (A0A5N6E9X4), BDV33DRAFT_203125 (A0A5N6EVJ5)
